Pathway: Photosynthesis - Pseudomonas danubii JDS02PS016
KEGG pathway pdan00195
Organism: Pseudomonas danubii JDS02PS016
Projected from a reference pathway through KEGG orthologs, so not all of it need apply to this organism.
Only part of this genome's gene assignments is listed here.
Class: Metabolism > Energy metabolism

Photosynthesis in green plants and specialized bacteria is the process of utilizing light energy to synthesize organic compounds from carbon dioxide and water. It consists of the light dependent part (light reaction) and the light independent part (dark reaction, carbon fixation). The light reaction takes place in thylakoid, a membrane-bound compartment inside chloroplasts and cyanobacteria. The light energy is used by photosystems I and II to generate proton motive force and reducing power (NADPH or NADH). The proton motive force is used by ATP synthase to generate ATP, essentially in the same way as the mitochondrial respiratory chain. The supplies of ATP and NAD(P)H are then used to fix carbon dioxide.

Genes
* atpE (PFZ56_05795): F-type H+-transporting ATPase subunit c [K02110]
* atpA (PFZ56_05780): F-type H+/Na+-transporting ATPase subunit alpha [K02111; EC 7.1.2.2, 7.2.2.1]
* atpD (PFZ56_05770): F-type H+/Na+-transporting ATPase subunit beta [K02112; EC 7.1.2.2, 7.2.2.1]

Modules complete in this genome
* F-type ATPase, prokaryotes and chloroplasts (M00157)
